A KEGG organism pathway
Organism: Francisella halioticida (Prokaryotes > Bacteria > other Gammaproteobacteria > Francisella)
Genes are placed on KEGG's reference pathway by orthology. The organism may not use every step.

Reaction sequence 1:
1. Acetyl-CoA + Oxaloacetate <=> Citrate. Citrate + CoA <=> Acetyl-CoA + H2O + Oxaloacetate (R00351, EC 2.3.3.1). Catalysed by citrate synthase: CDV26_10760.
2. Citrate <=> Isocitrate. Citrate <=> cis-Aconitate + H2O (R01325, EC 4.2.1.3). Catalysed by aconitate hydratase A / 2-methylisocitrate dehydratase: acnA (CDV26_10640). Then: Isocitrate <=> cis-Aconitate + H2O (R01900, EC 4.2.1.3). Catalysed by aconitate hydratase A / 2-methylisocitrate dehydratase: acnA. Alternatively: Citrate <=> Isocitrate (R01324, EC 4.2.1.3). Catalysed by aconitate hydratase A / 2-methylisocitrate dehydratase: acnA.
3. Isocitrate => 2-Oxoglutarate. Isocitrate + NADP+ <=> Oxalosuccinate + NADPH + H+ (R01899, EC 1.1.1.42). Catalysed by isocitrate dehydrogenase: CDV26_09185. Then: Oxalosuccinate <=> 2-Oxoglutarate + CO2 (R00268, EC 1.1.1.42). Catalysed by isocitrate dehydrogenase: CDV26_09185. Alternatively: Isocitrate + NADP+ <=> 2-Oxoglutarate + CO2 + NADPH + H+ (R00267, EC 1.1.1.42). Catalysed by isocitrate dehydrogenase: CDV26_09185.
4. 2-Oxoglutarate + Enzyme N6-(lipoyl)lysine => [Dihydrolipoyllysine-residue succinyltransferase] S-succinyldihydrolipoyllysine. 2-Oxoglutarate + Thiamin diphosphate <=> 3-Carboxy-1-hydroxypropyl-ThPP + CO2 (R00621, EC 1.2.4.2). Catalysed by 2-oxoglutarate dehydrogenase E1 component: CDV26_10730. Then: 3-Carboxy-1-hydroxypropyl-ThPP + Enzyme N6-(lipoyl)lysine <=> [Dihydrolipoyllysine-residue succinyltransferase] S-succinyldihydrolipoyllysine + Thiamin diphosphate (R03316, EC 1.2.4.2). Catalysed by 2-oxoglutarate dehydrogenase E1 component: CDV26_10730. Alternatively: 2-Oxoglutarate + Enzyme N6-(lipoyl)lysine <=> [Dihydrolipoyllysine-residue succinyltransferase] S-succinyldihydrolipoyllysine + CO2 (R01700, EC 1.2.4.2). Catalysed by 2-oxoglutarate dehydrogenase E1 component: CDV26_10730.
5. [Dihydrolipoyllysine-residue succinyltransferase] S-succinyldihydrolipoyllysine <=> Succinyl-CoA + Enzyme N6-(dihydrolipoyl)lysine. Succinyl-CoA + Enzyme N6-(dihydrolipoyl)lysine <=> CoA + [Dihydrolipoyllysine-residue succinyltransferase] S-succinyldihydrolipoyllysine (R02570, EC 2.3.1.61). Catalysed by 2-oxoglutarate dehydrogenase E2 component (dihydrolipoamide succinyltransferase): CDV26_10725.
6. Enzyme N6-(dihydrolipoyl)lysine <=> Enzyme N6-(lipoyl)lysine. Enzyme N6-(dihydrolipoyl)lysine + NAD+ <=> Enzyme N6-(lipoyl)lysine + NADH + H+ (R07618, EC 1.8.1.4). Catalysed by dihydrolipoyl dehydrogenase: lpdA (CDV26_02970).
7. Succinyl-CoA <=> Succinate. ATP + Succinate + CoA <=> ADP + Orthophosphate + Succinyl-CoA (R00405, EC 6.2.1.5). Catalysed by succinyl-CoA synthetase alpha subunit: CDV26_06680; succinyl-CoA synthetase beta subunit: CDV26_06675.
8. Succinate <=> Fumarate. Quinone + Succinate <=> Hydroquinone + Fumarate (R02164, EC 1.3.5.1). Catalysed by succinate dehydrogenase flavoprotein subunit: sdhA (CDV26_10740); succinate dehydrogenase iron-sulfur subunit: sdhB (CDV26_10735); succinate dehydrogenase cytochrome b subunit: sdhC (CDV26_10750); succinate dehydrogenase membrane anchor subunit: sdhD (CDV26_10745).
9. Fumarate <=> (S)-Malate. (S)-Malate <=> Fumarate + H2O (R01082, EC 4.2.1.2). Catalysed by fumarate hydratase, class I: CDV26_02075; fumarate hydratase, class II: fumC (CDV26_00875).
10. (S)-Malate <=> Oxaloacetate. (S)-Malate + NAD+ <=> Oxaloacetate + NADH + H+ (R00342, EC 1.1.1.37). Catalysed by malate dehydrogenase: mdh (CDV26_07865).

Reaction sequence 2:
1. Pyruvate + Thiamin diphosphate => 2-(alpha-Hydroxyethyl)thiamine diphosphate. Pyruvate + Thiamin diphosphate <=> 2-(alpha-Hydroxyethyl)thiamine diphosphate + CO2 (R00014, EC 1.2.4.1). Catalysed by pyruvate dehydrogenase E1 component: aceE (CDV26_02960).
2. 2-(alpha-Hydroxyethyl)thiamine diphosphate + Enzyme N6-(lipoyl)lysine <=> [Dihydrolipoyllysine-residue acetyltransferase] S-acetyldihydrolipoyllysine + Thiamin diphosphate (R03270, EC 1.2.4.1). Catalysed by pyruvate dehydrogenase E1 component: aceE.
3. [Dihydrolipoyllysine-residue acetyltransferase] S-acetyldihydrolipoyllysine <=> Acetyl-CoA + Enzyme N6-(dihydrolipoyl)lysine. Acetyl-CoA + Enzyme N6-(dihydrolipoyl)lysine <=> CoA + [Dihydrolipoyllysine-residue acetyltransferase] S-acetyldihydrolipoyllysine (R02569, EC 2.3.1.12). Catalysed by pyruvate dehydrogenase E2 component (dihydrolipoyllysine-residue acetyltransferase): aceF (CDV26_02965).
  Alternative to steps 1-3: Pyruvate => Acetyl-CoA. Pyruvate + CoA + NAD+ <=> Acetyl-CoA + CO2 + NADH + H+ (R00209, EC 1.2.1.104). Catalysed by pyruvate dehydrogenase E1 component: aceE; dihydrolipoyl dehydrogenase: lpdA; pyruvate dehydrogenase E2 component (dihydrolipoyllysine-residue acetyltransferase): aceF.
4. Enzyme N6-(dihydrolipoyl)lysine <=> Enzyme N6-(lipoyl)lysine. Reaction R07618 (lpdA), as in step 6 of reaction sequence 1.

Further reactions:
  Oxaloacetate => Phosphoenolpyruvate. ATP + Oxaloacetate <=> ADP + Phosphoenolpyruvate + CO2 (R00341, EC 4.1.1.49). Catalysed by phosphoenolpyruvate carboxykinase (ATP): CDV26_08385.

Name of this pathway: Citrate cycle (TCA cycle) - Francisella halioticida
KEGG pathway fha00020
Class: Metabolism > Carbohydrate metabolism

The citrate cycle (TCA cycle, Krebs cycle) is an important aerobic pathway for the final steps of the oxidation of carbohydrates and fatty acids. The cycle starts with acetyl-CoA, the activated form of acetate, derived from glycolysis and pyruvate oxidation for carbohydrates and from beta oxidation of fatty acids. The two-carbon acetyl group in acetyl-CoA is transferred to the four-carbon compound of oxaloacetate to form the six-carbon compound of citrate. In a series of reactions two carbons in citrate are oxidized to CO2 and the reaction pathway supplies NADH for use in the oxidative phosphorylation and other metabolic processes. The pathway also supplies important precursor metabolites including 2-oxoglutarate. At the end of the cycle the remaining four-carbon part is transformed back to oxaloacetate. According to the genome sequence data, many organisms seem to lack genes for the full cycle, but contain genes for specific segments.

Modules complete in this genome:
  Citrate cycle, first carbon oxidation, oxaloacetate => 2-oxoglutarate (M00010)
  Citrate cycle, second carbon oxidation, 2-oxoglutarate => oxaloacetate (M00011)
  Gluconeogenesis, oxaloacetate => fructose-6P (M00003)
  Citrate cycle (TCA cycle, Krebs cycle) (M00009)
  Pyruvate oxidation, pyruvate => acetyl-CoA (M00307)
